EMBL GEMs Streptomyces uncialis DCA2648: Amino acids and related molecules
Organism: Streptomyces uncialis DCA2648
9 reactions and 6 genes.
The model file names no subsystems; reactions are grouped by the subsystem or pathway that their identifiers have in BiGG, VMH, KEGG or MetaCyc, so a group may be only a fragment of its pathway.

- D-Alanyl-D-alanine + H2O → 2 D-Alanine in the extracellular space. D alanyl aminopeptidase (EC 3.4.13.22), encoded by WP_073790268.1.
- (R)-2,3-Dihydroxy-3-methylpentanoate → H2O + R 2 Oxo 3 methylpentanoate in the cytosol. Dihydroxy acid dehydratase  2 3 dihydroxy 3 methylpentanoate, no gene assigned.
- H2O + L-Isoleucine + NAD+ ⇌ H+ + NADH + Ammonium + R 2 Oxo 3 methylpentanoate in the cytosol. Isoleucine dehydrogenase (EC 1.4.1.20, 1.4.1.9), encoded by WP_073783075.1.
- Reduced glutathione + H2O ⇌ Cys-Gly + L-Glutamate in the extracellular space. Gamma glutamyltransferase (EC 3.4.19, 3.4.19.13), encoded by WP_073790194.1.
- H2O + 4-Imidazolone-5-propanoate → N-Formimidoyl-L-glutamate in the cytosol. Imidazolonepropionase (EC 3.5.2, 3.5.2.7), encoded by hutI.
- H2O + S-Ribosyl-L-homocysteine → L-Homocysteine + D-Ribose in the cytosol. 5 deoxyribos 5 ylhomocysteinase (EC 4.4.1.21), no gene assigned.
- L-Cysteine + H2O → H+ + Hydrogen sulfide + Ammonium + Pyruvate in the cytosol. Tryptophanase  L cysteine (EC 4.4.1.1, 4.4.1.28, 4.4.1.8), encoded by WP_073787289.1.
- 2-Oxoglutarate + L Ornithine → L-Glutamate + L-Glutamate 5-semialdehyde in the cytosol. Ornithine transaminase (EC 2.6.1.13), encoded by WP_073783963.1.
- N2-Acetyl-L-ornithine + L-Glutamate ⇌ N-Acetyl-L-glutamate + L Ornithine in the cytosol. Ornithine transacetylase (EC 2.3.1.35), no gene assigned.

Genes: WP_073790268.1, WP_073790194.1, WP_073783075.1, hutI, WP_073783963.1, WP_073787289.1